Organism: Iocasia fonsfrigidae NS-1, genome GCF_017751145.1 (Clostridia); 6 of 12 orthologous groups of one pathway present.

- RlmH, 23S rRNA pseudoU1915 N3-methylase RlmH (COG1576; EC 2.1.1.177): GM661_RS01040 (WP_230868368.1, 159 aa)
  pseudouridine(1915) in 23S rRNA + S-adenosyl-L-methionine = N(3)-methylpseudouridine(1915) in 23S rRNA + S-adenosyl-L-homocysteine + H(+)
- RlmL, 23S rRNA G2445 N2-methylase RlmL (COG0116; EC 2.1.1.173): GM661_RS10485 (WP_230866808.1, 382 aa)
  guanosine(2445) in 23S rRNA + S-adenosyl-L-methionine = N(2)-methylguanosine(2445) in 23S rRNA + S-adenosyl-L-homocysteine + H(+)
- RlmN, 23S rRNA A2503 and tRNA A37 adenine C2-methylase RlmN (COG0820; EC 2.1.1.192): GM661_RS09230 (WP_230869731.1, 348 aa)
  (1) adenosine(2503) in 23S rRNA + 2 reduced [2Fe-2S]-[ferredoxin] + 2 S-adenosyl-L-methionine = 2-methyladenosine(2503) in 23S rRNA + 5'-deoxyadenosine + L-methionine + 2 oxidized [2Fe-2S]-[ferredoxin] + S-adenosyl-L-homocysteine. (2) adenosine(37) in tRNA + 2 reduced [2Fe-2S]-[ferredoxin] + 2 S-adenosyl-L-methionine = 2-methyladenosine(37) in tRNA + 5'-deoxyadenosine + L-methionine + 2 oxidized [2Fe-2S]-[ferredoxin] + S-adenosyl-L-homocysteine
- RlhA, 23S rRNA C2501 and tRNA U34 5'-hydroxylation protein RlhA/YrrN/YrrO (COG0826): GM661_RS11565 (WP_230866977.1, 408 aa)
- RluA, 23S rRNA- or tRNA-specific pseudouridine synthase RluA (COG0564; EC 5.4.99.28;EC 5.4.99.29): GM661_RS09030 (WP_230869695.1, 309 aa)
  uridine(32) in tRNA = pseudouridine(32) in tRNA; uridine(746) in 23S rRNA = pseudouridine(746) in 23S rRNA
- MrnC, 23S rRNA maturation mini-RNase III (COG1939; EC 3.1.26.-): GM661_RS15815 (WP_230867685.1, 129 aa)
Not found in this genome: RlmE (COG0293), RlmF (COG3129), RlmJ (COG2961), RlmK (COG1092), RlmM (COG2933), YhaM (COG3481)

Pathway or system: 23S rRNA modification.
